A KEGG organism pathway
Organism: Acinetobacter cumulans (Prokaryotes > Bacteria > other Gammaproteobacteria > Acinetobacter)
The steps and any description are KEGG's general ones. This genome's genes are matched to them by orthology.

[Reactions]
- 3-Oxo-OPC8-CoA => OPC6-CoA. OPC6-CoA + Acetyl-CoA <=> CoA + 3-Oxo-OPC8-CoA (R07891, EC 2.3.1.16). Catalysed by acetyl-CoA acyltransferase: fadA (C9E88_005350).
- 3-Oxo-OPC6-CoA => OPC4-CoA. OPC4-CoA + Acetyl-CoA <=> CoA + 3-Oxo-OPC6-CoA (R07895, EC 2.3.1.16). Catalysed by acetyl-CoA acyltransferase: fadA.
- 3-Oxo-OPC4-CoA => (+)-7-Isojasmonic acid CoA. (+)-7-Isojasmonic acid CoA + Acetyl-CoA <=> CoA + 3-Oxo-OPC4-CoA (R07899, EC 2.3.1.16). Catalysed by acetyl-CoA acyltransferase: fadA.
- Phosphatidylcholine => (9Z,12Z,15Z)-Octadecatrienoic acid. Phosphatidylcholine + H2O <=> 1-Acyl-sn-glycero-3-phosphocholine + (9Z,12Z,15Z)-Octadecatrienoic acid (R07859, EC 3.1.1.4). Catalysed by phospholipase A1/A2: C9E88_010970.
- Phosphatidylcholine => (9Z,12Z,15Z)-Octadecatrienoic acid. Phosphatidylcholine + H2O <=> 2-Acyl-sn-glycero-3-phosphocholine + (9Z,12Z,15Z)-Octadecatrienoic acid (R07860, EC 3.1.1.32). Catalysed by phospholipase A1/A2: C9E88_010970.

This pathway is alpha-Linolenic acid metabolism - Acinetobacter cumulans.
KEGG pathway acum00592
Class: Metabolism > Lipid metabolism
